A KEGG organism pathway
Organism: Kangiella sediminilitoris (Prokaryotes > Bacteria > other Gammaproteobacteria > Kangiella)
The steps and any description are KEGG's general ones. This genome's genes are matched to them by orthology.

## Reactions
* 3-Oxo-OPC8-CoA => OPC6-CoA. OPC6-CoA + Acetyl-CoA <=> CoA + 3-Oxo-OPC8-CoA (R07891, EC 2.3.1.16). Catalysed by acetyl-CoA acyltransferase: KS2013_13, KS2013_596.
* 3-Oxo-OPC6-CoA => OPC4-CoA. OPC4-CoA + Acetyl-CoA <=> CoA + 3-Oxo-OPC6-CoA (R07895, EC 2.3.1.16). Catalysed by acetyl-CoA acyltransferase: KS2013_13, KS2013_596.
* 3-Oxo-OPC4-CoA => (+)-7-Isojasmonic acid CoA. (+)-7-Isojasmonic acid CoA + Acetyl-CoA <=> CoA + 3-Oxo-OPC4-CoA (R07899, EC 2.3.1.16). Catalysed by acetyl-CoA acyltransferase: KS2013_13, KS2013_596.
* Phosphatidylcholine => (9Z,12Z,15Z)-Octadecatrienoic acid. Phosphatidylcholine + H2O <=> 1-Acyl-sn-glycero-3-phosphocholine + (9Z,12Z,15Z)-Octadecatrienoic acid (R07859, EC 3.1.1.4). Catalysed by phospholipase A1/A2: KS2013_1853.
* Phosphatidylcholine => (9Z,12Z,15Z)-Octadecatrienoic acid. Phosphatidylcholine + H2O <=> 2-Acyl-sn-glycero-3-phosphocholine + (9Z,12Z,15Z)-Octadecatrienoic acid (R07860, EC 3.1.1.32). Catalysed by phospholipase A1/A2: KS2013_1853.

The pathway described above: alpha-Linolenic acid metabolism - Kangiella sediminilitoris
KEGG pathway ksd00592
Class: Metabolism > Lipid metabolism
